Gluconeogenesis in Methyloradius palustris Zm11

Genome GCF_019703875.1 (Betaproteobacteria); 3 of 6 orthologous groups present.

- PpsA, Phosphoenolpyruvate synthase/pyruvate phosphate dikinase (COG0574; EC 2.7.9.1;EC 2.7.9.2): ZMTM_RS02560 (WP_221764776.1, 786 aa)
  pyruvate + phosphate + ATP = phosphoenolpyruvate + AMP + diphosphate + H(+); pyruvate + ATP + H2O = phosphoenolpyruvate + AMP + phosphate + 2 H(+)
- Fbp, Fructose-1,6-bisphosphatase (COG0158; EC 3.1.3.11): ZMTM_RS03285 (WP_221764910.1, 339 aa)
  beta-D-fructose 1,6-bisphosphate + H2O = beta-D-fructose 6-phosphate + phosphate
- SuhB, Archaeal fructose-1,6-bisphosphatase (COG0483; EC 3.1.3.11): ZMTM_RS10070 (WP_221763725.1, 277 aa)
  beta-D-fructose 1,6-bisphosphate + H2O = beta-D-fructose 6-phosphate + phosphate
Not found in this genome: PckA (COG1866), PckG (COG1274), FbpC (COG3855)
